A KEGG organism pathway
Organism: Oncorhynchus keta (chum salmon) (Eukaryotes > Animals > Fishes > other Teleostei)
The steps and any description are KEGG's general ones. This genome's genes are matched to them by orthology.

## Reaction sequence 1
Step 1: UDP-glucose <=> UDP-glucuronate. UDP-glucose + H2O + 2 NAD+ <=> UDP-glucuronate + 2 NADH + 2 H+ (R00286, EC 1.1.1.22). Catalysed by UDPglucose 6-dehydrogenase: 118385010, ugdh (127924723), 118390478.
Step 2: UDP-glucuronate <=> beta-D-Glucuronoside. UDP-glucuronate + ROH <=> UDP + beta-D-Glucuronoside (R01383, EC 2.4.1.17). Catalysed by glucuronosyltransferase: 118371686, ugt2a5 (118379237), 127907337, 127907338, 127907429, 118368839, ugt5g2 (118385175), 118393030, 118357834, 118371684, 118386012, 118394158, 127907242, 118393813, 118373834, 118380644, 118370601, 118365189, 118375418, 127932960, 118391267, 118359007, 118391909, 118359757.
Step 3: beta-D-Glucuronoside => D-Glucuronate. H2O + beta-D-Glucuronoside <=> D-Glucuronate + Alcohol (R01478, EC 3.2.1.31). Catalysed by beta-glucuronidase: 118390632, 118391001; klotho: kl (118381410).
Step 4: D-Glucuronate <=> L-Gulonate. L-Gulonate + NADP+ <=> D-Glucuronate + NADPH + H+ (R01481, EC 1.1.1.2). Catalysed by alcohol dehydrogenase (NADP+): 118393571, akr1a1a (118377434), 118358836.
Step 5: L-Gulonate <=> 3-Dehydro-L-gulonate. L-Gulonate + NAD+ <=> 3-Dehydro-L-gulonate + NADH + H+ (R02640, EC 1.1.1.45). Catalysed by L-gulonate 3-dehydrogenase: cryl1 (118371557).
Step 6: 3-Dehydro-L-gulonate <=> L-Xylulose. 3-Dehydro-L-gulonate <=> L-Xylulose + CO2 (R01905, EC 4.1.1.34). Catalysed by dehydro-L-gulonate decarboxylase: bkgd (118391157).
Step 7: L-Xylulose <=> Xylitol. Xylitol + NADP+ <=> L-Xylulose + NADPH + H+ (R01904, EC 1.1.1.10). Catalysed by L-xylulose reductase: dcxr (118402904).
Step 8: Xylitol <=> D-Xylulose. Xylitol + NAD+ <=> D-Xylulose + NADH + H+ (R01896, EC 1.1.1.14). Catalysed by L-iditol 2-dehydrogenase: 118393790, 118358921.
Step 9: D-Xylulose <=> D-Xylulose 5-phosphate. ATP + D-Xylulose <=> ADP + D-Xylulose 5-phosphate (R01639, EC 2.7.1.17). Catalysed by xylulokinase: xylb (118370808).

## Further reactions
  D-Glucose 1-phosphate => UDP-glucose. UTP + D-Glucose 1-phosphate <=> Diphosphate + UDP-glucose (R00289, EC 2.7.7.9). Catalysed by UTP--glucose-1-phosphate uridylyltransferase: 118365003, 118389169, 127923344.
  D-Glucuronate <=> D-Glucuronate 1-phosphate. ATP + D-Glucuronate <=> ADP + D-Glucuronate 1-phosphate (R01476, EC 2.7.1.43). Catalysed by glucuronokinase: 118396835, gkup (118380272).
  Xylitol <=> D-Xylose. Xylitol + NADP+ <=> D-Xylose + NADPH + H+ (R01431, EC 1.1.1.21). Catalysed by aldehyde reductase: 118366198, 118392312.
  D-Xylose => D-Xylonolactone. D-Xylose + NADP+ <=> D-Xylonolactone + NADPH + H+ (R01430, EC 1.1.1.179). Catalysed by dihydrodiol dehydrogenase / D-xylose 1-dehydrogenase (NADP): 118393818, 118366891.
  D-Xylose <=> D-Xylulose (R01432, EC 5.3.1.5). Catalysed by xylose isomerase: 118364569.
  D-Ribulose 5-phosphate <=> D-Xylulose 5-phosphate (R01529, EC 5.1.3.1). Catalysed by ribulose-phosphate 3-epimerase: 118386217, rpe (118366798).
  D-Ribulose <=> D-Ribulose 5-phosphate. ATP + D-Ribulose <=> ADP + D-Ribulose 5-phosphate (R01526, EC 2.7.1.47). Catalysed by D-ribulokinase: fggy (118375403).
  L-Arabitol <=> L-Arabinose. L-Arabitol + NAD+ <=> L-Arabinose + NADH + H+ (R01758, EC 1.1.1.21). Catalysed by aldehyde reductase: 118366198, 118392312.
  L-Arabitol <=> L-Arabinose. L-Arabitol + NADP+ <=> L-Arabinose + NADPH + H+ (R01759, EC 1.1.1.21). Catalysed by aldehyde reductase: 118366198, 118392312.
  D-Ribitol 5-phosphate <=> CDP-ribitol. CTP + D-Ribitol 5-phosphate <=> Diphosphate + CDP-ribitol (R02921, EC 2.7.7.40). Catalysed by D-ribitol-5-phosphate cytidylyltransferase: crppa (118364365), 118367417.

## Compounds on the reference map, across all species
Pyruvate; 2-Oxoglutarate; UDP-glucose; D-Glucose 1-phosphate; Glycerone phosphate; Glycerol; UDP-glucuronate; D-Xylose; D-Glucuronate; D-Ribulose 5-phosphate; 2-Dehydro-3-deoxy-D-gluconate; D-Arabinose; D-Xylulose 5-phosphate; L-Arabinose; Glycolaldehyde; D-Ribulose; D-Xylulose; L-Xylulose; D-Galacturonate; Xylitol; 2,5-Dioxopentanoate; Pectate; Ribitol; D-Lyxose; D-Xylonate; L-Ribulose; D-Mannonate; L-Arabitol; D-Tagaturonate; 3-Dehydro-L-gulonate; Pectin; CDP-ribitol; L-Gulonate; D-Altronate; D-Fructuronate; D-Ribitol 5-phosphate; L-Ribulose 5-phosphate; L-Lyxose; D-Arabitol; D-Xylonolactone; Digalacturonate; L-Glyceraldehyde; D-Xylono-1,4-lactone; beta-D-Glucuronoside; L-Xylulose 5-phosphate; 2-Dehydro-3-deoxy-D-xylonate; 5-Dehydro-4-deoxy-D-glucuronate; (4S)-4,6-Dihydroxy-2,5-dioxohexanoate; (4R,5S)-4,5,6-Trihydroxy-2,3-dioxohexanoate; D-Glucuronate 1-phosphate; L-Xylonate; L-Lyxonate; 4-(4-Deoxy-alpha-D-gluc-4-enuronosyl)-D-galacturonate; L-Xylulose 1-phosphate; 3-Dehydro-L-gulonate 6-phosphate; L-Galactonate; 2-Dehydro-3-deoxy-L-galactonate; D-Ribulose 1-phosphate; 4-Deoxy-L-threo-hex-4-enopyranuronate

Name of this pathway: Pentose and glucuronate interconversions - Oncorhynchus keta (chum salmon)
KEGG pathway oke00040
Class: Metabolism > Carbohydrate metabolism

## Modules complete in this genome
  Glucuronate pathway (uronate pathway) (M00014)

## Related pathways
  Glycolysis / Gluconeogenesis; Citrate cycle (TCA cycle); Pentose phosphate pathway; Galactose metabolism; Ascorbate and aldarate metabolism; Starch and sucrose metabolism; Amino sugar and nucleotide sugar metabolism; Glycerolipid metabolism; Inositol phosphate metabolism; Riboflavin metabolism
